# Fatty acid degradation - Segniliparus rotundus
KEGG pathway srt00071
Organism: Segniliparus rotundus (Prokaryotes > Bacteria > Actinomycetota > Segniliparus)
Genes are placed on KEGG's reference pathway by orthology. The organism may not use every step.
Class: Metabolism > Lipid metabolism

## beta-Oxidation (module M00087, complete in this genome)
(1) Palmitoyl-CoA => trans-Hexadec-2-enoyl-CoA. Palmitoyl-CoA + FAD <=> trans-Hexadec-2-enoyl-CoA + FADH2 (R01279, EC 1.3.8.7, 1.3.8.8). Catalysed by acyl-CoA dehydrogenase: Srot_1748, Srot_1749, Srot_2414, Srot_2758; long-chain-acyl-CoA dehydrogenase: Srot_0950.
(2) trans-Hexadec-2-enoyl-CoA <=> (S)-3-Hydroxyhexadecanoyl-CoA. (S)-3-Hydroxyhexadecanoyl-CoA <=> trans-Hexadec-2-enoyl-CoA + H2O (R04738, EC 4.2.1.17). Catalysed by enoyl-CoA hydratase: Srot_1373; 3-hydroxyacyl-CoA dehydrogenase / enoyl-CoA hydratase / 3-hydroxybutyryl-CoA epimerase: Srot_2536.
(3) (S)-3-Hydroxyhexadecanoyl-CoA <=> 3-Oxopalmitoyl-CoA. (S)-3-Hydroxyhexadecanoyl-CoA + NAD+ <=> 3-Oxopalmitoyl-CoA + NADH + H+ (R04737, EC 1.1.1.35). Catalysed by 3-hydroxyacyl-CoA dehydrogenase / enoyl-CoA hydratase / 3-hydroxybutyryl-CoA epimerase: Srot_2536.
(4) 3-Oxopalmitoyl-CoA <=> Tetradecanoyl-CoA + Acetyl-CoA. Tetradecanoyl-CoA + Acetyl-CoA <=> CoA + 3-Oxopalmitoyl-CoA (R03991, EC 2.3.1.16). Catalysed by acetyl-CoA acyltransferase: Srot_0479.
(5) Tetradecanoyl-CoA => trans-Tetradec-2-enoyl-CoA. Tetradecanoyl-CoA + FAD <=> trans-Tetradec-2-enoyl-CoA + FADH2 (R03990, EC 1.3.8.7, 1.3.8.8). Catalysed by acyl-CoA dehydrogenase: Srot_1748, Srot_1749, Srot_2414, Srot_2758; long-chain-acyl-CoA dehydrogenase: Srot_0950.
(6) trans-Tetradec-2-enoyl-CoA <=> (S)-3-Hydroxytetradecanoyl-CoA. (S)-3-Hydroxytetradecanoyl-CoA <=> trans-Tetradec-2-enoyl-CoA + H2O (R04740, EC 4.2.1.17). Catalysed by enoyl-CoA hydratase: Srot_1373; 3-hydroxyacyl-CoA dehydrogenase / enoyl-CoA hydratase / 3-hydroxybutyryl-CoA epimerase: Srot_2536.
(7) (S)-3-Hydroxytetradecanoyl-CoA <=> 3-Oxotetradecanoyl-CoA. (S)-3-Hydroxytetradecanoyl-CoA + NAD+ <=> 3-Oxotetradecanoyl-CoA + NADH (R04739, EC 1.1.1.35). Catalysed by 3-hydroxyacyl-CoA dehydrogenase / enoyl-CoA hydratase / 3-hydroxybutyryl-CoA epimerase: Srot_2536.
(8) 3-Oxotetradecanoyl-CoA <=> Lauroyl-CoA + Acetyl-CoA. Lauroyl-CoA + Acetyl-CoA <=> CoA + 3-Oxotetradecanoyl-CoA (R03858, EC 2.3.1.16). Catalysed by acetyl-CoA acyltransferase: Srot_0479.
(9) Lauroyl-CoA => 2-trans-Dodecenoyl-CoA. Lauroyl-CoA + FAD <=> 2-trans-Dodecenoyl-CoA + FADH2 (R03857, EC 1.3.8.7, 1.3.8.8). Catalysed by acyl-CoA dehydrogenase: Srot_1748, Srot_1749, Srot_2414, Srot_2758; long-chain-acyl-CoA dehydrogenase: Srot_0950.
(10) 2-trans-Dodecenoyl-CoA <=> (S)-3-Hydroxydodecanoyl-CoA. (S)-3-Hydroxydodecanoyl-CoA <=> 2-trans-Dodecenoyl-CoA + H2O (R04170, EC 4.2.1.17). Catalysed by enoyl-CoA hydratase: Srot_1373; 3-hydroxyacyl-CoA dehydrogenase / enoyl-CoA hydratase / 3-hydroxybutyryl-CoA epimerase: Srot_2536.
(11) (S)-3-Hydroxydodecanoyl-CoA <=> 3-Oxododecanoyl-CoA. (S)-3-Hydroxydodecanoyl-CoA + NAD+ <=> 3-Oxododecanoyl-CoA + NADH + H+ (R04741, EC 1.1.1.35). Catalysed by 3-hydroxyacyl-CoA dehydrogenase / enoyl-CoA hydratase / 3-hydroxybutyryl-CoA epimerase: Srot_2536.
(12) 3-Oxododecanoyl-CoA <=> Decanoyl-CoA + Acetyl-CoA. Decanoyl-CoA + Acetyl-CoA <=> CoA + 3-Oxododecanoyl-CoA (R04742, EC 2.3.1.16). Catalysed by acetyl-CoA acyltransferase: Srot_0479.
(13) Decanoyl-CoA => trans-Dec-2-enoyl-CoA. Decanoyl-CoA + FAD <=> trans-Dec-2-enoyl-CoA + FADH2 (R04754, EC 1.3.8.7, 1.3.8.8). Catalysed by acyl-CoA dehydrogenase: Srot_1748, Srot_1749, Srot_2414, Srot_2758; long-chain-acyl-CoA dehydrogenase: Srot_0950.
(14) trans-Dec-2-enoyl-CoA <=> (S)-Hydroxydecanoyl-CoA. (S)-Hydroxydecanoyl-CoA <=> trans-Dec-2-enoyl-CoA + H2O (R04744, EC 4.2.1.17). Catalysed by enoyl-CoA hydratase: Srot_1373; 3-hydroxyacyl-CoA dehydrogenase / enoyl-CoA hydratase / 3-hydroxybutyryl-CoA epimerase: Srot_2536.
(15) (S)-Hydroxydecanoyl-CoA <=> 3-Oxodecanoyl-CoA. Reaction R04743. No gene is listed for this step.
(16) 3-Oxodecanoyl-CoA <=> Octanoyl-CoA + Acetyl-CoA. Octanoyl-CoA + Acetyl-CoA <=> CoA + 3-Oxodecanoyl-CoA (R03778, EC 2.3.1.16). Catalysed by acetyl-CoA acyltransferase: Srot_0479.
(17) Octanoyl-CoA => trans-Oct-2-enoyl-CoA. Octanoyl-CoA + FAD <=> trans-Oct-2-enoyl-CoA + FADH2 (R03777, EC 1.3.8.7, 1.3.8.8). Catalysed by acyl-CoA dehydrogenase: Srot_1748, Srot_1749, Srot_2414, Srot_2758; long-chain-acyl-CoA dehydrogenase: Srot_0950.
(18) trans-Oct-2-enoyl-CoA <=> (S)-3-Hydroxyoctanoyl-CoA. (S)-3-Hydroxyoctanoyl-CoA <=> trans-Oct-2-enoyl-CoA + H2O (R04746, EC 4.2.1.17). Catalysed by enoyl-CoA hydratase: Srot_1373; 3-hydroxyacyl-CoA dehydrogenase / enoyl-CoA hydratase / 3-hydroxybutyryl-CoA epimerase: Srot_2536.
(19) (S)-3-Hydroxyoctanoyl-CoA <=> 3-Oxooctanoyl-CoA. (S)-3-Hydroxyoctanoyl-CoA + NAD+ <=> 3-Oxooctanoyl-CoA + NADH + H+ (R04745, EC 1.1.1.35). Catalysed by 3-hydroxyacyl-CoA dehydrogenase / enoyl-CoA hydratase / 3-hydroxybutyryl-CoA epimerase: Srot_2536.
(20) 3-Oxooctanoyl-CoA <=> Hexanoyl-CoA + Acetyl-CoA. Hexanoyl-CoA + Acetyl-CoA <=> CoA + 3-Oxooctanoyl-CoA (R04747, EC 2.3.1.16). Catalysed by acetyl-CoA acyltransferase: Srot_0479.
(21) Hexanoyl-CoA => trans-Hex-2-enoyl-CoA. Hexanoyl-CoA + FAD <=> trans-Hex-2-enoyl-CoA + FADH2 (R04751, EC 1.3.8.7, 1.3.8.8). Catalysed by acyl-CoA dehydrogenase: Srot_1748, Srot_1749, Srot_2414, Srot_2758; long-chain-acyl-CoA dehydrogenase: Srot_0950.
(22) trans-Hex-2-enoyl-CoA <=> (S)-Hydroxyhexanoyl-CoA. (S)-Hydroxyhexanoyl-CoA <=> trans-Hex-2-enoyl-CoA + H2O (R04749, EC 4.2.1.17). Catalysed by enoyl-CoA hydratase: Srot_1373; 3-hydroxyacyl-CoA dehydrogenase / enoyl-CoA hydratase / 3-hydroxybutyryl-CoA epimerase: Srot_2536.
(23) (S)-Hydroxyhexanoyl-CoA <=> 3-Oxohexanoyl-CoA. (S)-Hydroxyhexanoyl-CoA + NAD+ <=> 3-Oxohexanoyl-CoA + NADH + H+ (R04748, EC 1.1.1.35). Catalysed by 3-hydroxyacyl-CoA dehydrogenase / enoyl-CoA hydratase / 3-hydroxybutyryl-CoA epimerase: Srot_2536.
(24) 3-Oxohexanoyl-CoA <=> Butanoyl-CoA + Acetyl-CoA. Acetyl-CoA + Butanoyl-CoA <=> CoA + 3-Oxohexanoyl-CoA (R01177, EC 2.3.1.16, 2.3.1.9). Catalysed by acetyl-CoA C-acetyltransferase: Srot_0579, Srot_2160, Srot_2537; acetyl-CoA acyltransferase: Srot_0479.
(25) Butanoyl-CoA => Crotonoyl-CoA. Butanoyl-CoA + FAD <=> FADH2 + Crotonoyl-CoA (R01175, EC 1.3.8.7). Catalysed by acyl-CoA dehydrogenase: Srot_1748, Srot_1749, Srot_2414, Srot_2758.
(26) Crotonoyl-CoA <=> (S)-3-Hydroxybutanoyl-CoA. (S)-3-Hydroxybutanoyl-CoA <=> Crotonoyl-CoA + H2O (R03026, EC 4.2.1.17). Catalysed by enoyl-CoA hydratase: Srot_1373; 3-hydroxyacyl-CoA dehydrogenase / enoyl-CoA hydratase / 3-hydroxybutyryl-CoA epimerase: Srot_2536.
(27) (S)-3-Hydroxybutanoyl-CoA <=> Acetoacetyl-CoA. (S)-3-Hydroxybutanoyl-CoA + NAD+ <=> Acetoacetyl-CoA + NADH + H+ (R01975, EC 1.1.1.35). Catalysed by 3-hydroxyacyl-CoA dehydrogenase / enoyl-CoA hydratase / 3-hydroxybutyryl-CoA epimerase: Srot_2536.
(28) Acetoacetyl-CoA <=> Acetyl-CoA. 2 Acetyl-CoA <=> CoA + Acetoacetyl-CoA (R00238, EC 2.3.1.16, 2.3.1.9). Catalysed by acetyl-CoA C-acetyltransferase: Srot_0579, Srot_2160, Srot_2537; acetyl-CoA acyltransferase: Srot_0479.

## Further reactions
  Hexadecanoic acid <=> Palmitoyl-CoA. ATP + Hexadecanoic acid + CoA <=> AMP + Palmitoyl-CoA + Diphosphate (R01280, EC 6.2.1.3). Catalysed by long-chain-fatty-acid---CoA ligase: Srot_2073.
  (S)-3-Hydroxybutanoyl-CoA <=> (R)-3-Hydroxybutanoyl-CoA (R03276, EC 5.1.2.3). Catalysed by 3-hydroxyacyl-CoA dehydrogenase / enoyl-CoA hydratase / 3-hydroxybutyryl-CoA epimerase: Srot_2536.
  Acyl-carrier protein + Long-chain fatty acid <=> Long-chain acyl-[acyl-carrier protein]. ATP + Long-chain fatty acid + Acyl-carrier protein <=> AMP + Diphosphate + Long-chain acyl-[acyl-carrier protein] (R01406, EC 6.2.1.20). Catalysed by long-chain-fatty-acid--[acyl-carrier-protein] ligase: Srot_0379.
  Aldehyde <=> Fatty acid. Aldehyde + NAD+ + H2O <=> Fatty acid + NADH + H+ (R00631, EC 1.2.1.3). Catalysed by aldehyde dehydrogenase (NAD+): Srot_1892.
  Fatty acid => omega-Hydroxy fatty acid. Fatty acid + Oxygen + 2 Reduced rubredoxin + 2 H+ <=> omega-Hydroxy fatty acid + 2 Oxidized rubredoxin + H2O (R01347, EC 1.14.15.3). Catalysed by alkane 1-monooxygenase: Srot_0768.
  Reduced rubredoxin + Alkane => Primary alcohol + Oxidized rubredoxin. Alkane + 2 Reduced rubredoxin + Oxygen + 2 H+ <=> 2 Oxidized rubredoxin + Primary alcohol + H2O (R02281, EC 1.14.15.3). Catalysed by alkane 1-monooxygenase: Srot_0768.

## Modules complete in this genome
  beta-Oxidation, acyl-CoA synthesis (M00086)
  beta-Oxidation (M00087)
